# Two-component system - Helicobacter felis
KEGG pathway hfe02020
Organism: Helicobacter felis (Prokaryotes > Bacteria > Campylobacterota > Helicobacter)
The steps and any description are KEGG's general ones. This genome's genes are matched to them by orthology.
Class: Environmental Information Processing > Signal transduction

Two-component signal transduction systems enable bacteria to sense, respond, and adapt to changes in their environment or in their intracellular state. Each two-component system consists of a sensor protein-histidine kinase (HK) and a response regulator (RR). In the prototypical two-component pathway, the sensor HK phosphorylates its own conserved His residue in response to a signal(s) in the environment. Subsequently, the phosphoryl group of HK is transferred onto a specific Asp residue on the RR. The activated RR can then effect changes in cellular physiology, often by regulating gene expression. Two-component pathways thus often enable cells to sense and respond to stimuli by inducing changes in transcription.

Interactions and regulation (reference wiring, genes placed by orthology)
* Acetoacetate is linked to HFELIS_09530 [atoS] (relation type not given).
* The complex of cheA + tlpPAS group (tlpPAS, TlpB1, tlp, TlpB2, TlpB4, TlpC1, TlpA2, TlpA3, TlpB5, TlpA4, TlpC2, HFELIS_01080 [mcp], HFELIS_03900 [mcp], HFELIS_06500 [mcp], HFELIS_05760 [mcp], HFELIS_06310 [mcp], HFELIS_07440 [mcp], HFELIS_09820 [mcp], HFELIS_09700 [mcp], HFELIS_10550 [mcp], HFELIS_13810 [mcp], HFELIS_16450 [mcp]) + cheW activates cheY and cheV1/cheV2/HFELIS_07470 [cheV] by phosphorylation.

Genes
* htrA (HFELIS_07420): serine protease (protease DO) [K04771; EC 3.4.21.107]
* crdD (HFELIS_10750): putative copper resistance determinant, CrdD [K07787]
* flaA (HFELIS_04060): putative flagellin, FlaA [K02406]
* flaB (HFELIS_04690): flagellin domain protein [K02406]
* fliA (HFELIS_13880): putative RNA polymerase sigma factor for flagellar operon [K02405]
* motA (HFELIS_11240): putative flagellar motor proton channel MotA (pseudogene) [K02556]
* dnaA (HFELIS_13710): chromosomal replication initiator protein [K02313]
* csrA (HFELIS_12210): carbon storage regulator homolog [K03563]
* glnA (HFELIS_13510): glutamine synthetase [K01915; EC 6.3.1.2]
* HFELIS_09530: sensor protein (EC 2.7.13.3) [K07710; EC 2.7.13.3]
* HFELIS_02390: putative short-chain fatty acids transporter (pseudogene) [K02106]
* atoB2 (HFELIS_05870): acetyl-CoA acetyltransferase 2 [K00626; EC 2.3.1.9]
* rpoN (HFELIS_06920): RNA polymerase sigma-54 factor [K03092]
* hydC (HFELIS_12810): Ni/Fe-hydrogenase B-type cytochrome subunit [K03620]
* HFELIS_01080: Methyl-accepting chemotaxis protein (TlpA) [K03406]
* tlpPAS (HFELIS_02860): Methyl-accepting chemotaxis protein, PAS domain sensor protein [K03406]
* HFELIS_03900: Methyl-accepting chemotaxis sensory transducer [K03406]
* HFELIS_06500: methyl-accepting chemotaxis transmembrane sensory protein [K03406]
* TlpB1 (HFELIS_05710): methyl-accepting chemotaxis protein [K03406]
* HFELIS_05760: methyl-accepting chemotaxis sensory transducer [K03406]
* HFELIS_06310: methyl-accepting chemotaxis sensory transducer [K03406]
* tlp (HFELIS_06580): methyl-accepting chemotaxis protein (TlpB) [K03406]
* HFELIS_07440: methyl-accepting chemotaxis protein (TlpC) [K03406]
* TlpB2 (HFELIS_08170): methyl-accepting chemotaxis protein [K03406]
* TlpB4 (HFELIS_08190): methyl-accepting chemotaxis protein [K03406]
* HFELIS_09820: Mcp-domain signal transduction protein,Methyl-accepting chemotaxis protein [K03406]
* TlpC1 (HFELIS_08750): Methyl-accepting chemotaxis protein (MCP) [K03406]
* TlpA2 (HFELIS_08760): Methyl-accepting chemotaxis protein (MCP) [K03406]
* TlpA3 (HFELIS_08770): Methyl-accepting chemotaxis protein [K03406]
* HFELIS_09700: Methyl-accepting chemotaxis protein [K03406]
* HFELIS_10550: methyl-accepting chemotaxis protein [K03406]
* TlpB5 (HFELIS_11340): methyl-accepting chemotaxis protein [K03406]
* HFELIS_13810: methyl-accepting chemotaxis protein [K03406]
* TlpA4 (HFELIS_14810): methyl-accepting chemotaxis protein (TlpA) [K03406]
* TlpC2 (HFELIS_16150): methyl-accepting chemotaxis protein [K03406]
* HFELIS_16450: methyl-accepting chemotaxis protein [K03406]
* cheW (HFELIS_07450): chemotaxis protein CheW [K03408]
* cheA (HFELIS_07460): chemotaxis histidine kinase [K03407; EC 2.7.13.3]
* cheY (HFELIS_12550): chemotaxis regulatory protein [K03413]
* cheV1 (HFELIS_02360): putative chemotaxis protein cheV1 similar to H. pylori cheV1/HP0019 [K03415]
* cheV2 (HFELIS_04990): putative chemotaxis protein CheV2 similar to H. pylori CheV2/HP0616 [K03415]
* HFELIS_07470: chemotaxis protein (CheV) [K03415]
* petA (HFELIS_09950): putative ubiquinol-cytochrome C reductase iron-sulfur subunit [K00411; EC 7.1.1.8]
* petB (HFELIS_09960): putative ubiquinol-cytochrome C reductase cytochrome B subunit [K00412]
* petC (HFELIS_09970): putative ubiquinol-cytochrome C reductase cytochrome C subunit [K00413]
* HFELIS_04080: putative cytochrome c 553 [K08738]
* ccoN (HFELIS_14360): cb-type cytochrome C oxidase subunit I [K00404; EC 7.1.1.9]
* ccoO (HFELIS_14350): cb-type cytochrome C oxidase subunit II [K00405]
* ccoQ (HFELIS_14340): putative cytochrome c oxidase subunit Q, CcoQ [K00407]
* ccoP (HFELIS_14330): cb-type cytochrome C oxidase subunit III [K00406]
* HFELIS_11890: phosphotyrosine protein phosphatase [K25307; EC 3.1.3.48]

Compounds on the reference map, across all species
Oxygen; Orthophosphate; L-Glutamate; D-Glucose; Manganese; Oxaloacetate; Zinc cation; Succinate; L-Aspartate; L-Glutamine; Copper; Nitrite; D-Glucose 6-phosphate; Fumarate; (S)-Malate; Citrate; Acetoacetate; CO; Potassium cation; Nitrate; Hydrogen; Nickel; Magnesium cation; Ubiquinone; Nitric oxide; L-Noradrenaline; Nitrogen; L-Adrenaline; Menaquinone; L-Fucose; Trimethylamine N-oxide; Bacitracin; Tetrathionate; (3R)-3-Hydroxydodecanoyl-[acyl-carrier protein]; 2-Demethylmenaquinone; Fe-enterobactin; Vancomycin; Lead; Polymyxin B; N-(3-(S)-Hydroxybutyryl)homoserine lactone; 3-Hydroxy-palmitic acid methyl ester; Ramoplanin A2; Colistin sulfate; Fe3+; AI-2; 3',5'-Cyclic diGMP; CAI-1; 12-Methyltetradecanoic acid; cis-11-Methyl-2-dodecenoic acid; AIP-1; CSP; AIP-2; AIP-3; AIP-4; AgrD1 peptide

Related pathways
* Oxidative phosphorylation; Peptidoglycan biosynthesis; Nitrogen metabolism; Bacterial chemotaxis; Flagellar assembly; Bacterial secretion system
